One subsystem of AGORA2 Citrobacter freundii FDAARGOS 61, a genome-scale metabolic model of Citrobacter freundii FDAARGOS 61, version 2.01: 192 reactions and 34 genes (part 2 of 2).

reaction | equation | compartment | EC | gene rule | PMID
anteisoheptadecanoyl-1-acylglycerol-3-phosphate O-acyltransferase | 1-anteisoheptadecanoyl-sn-glycerol 3-phosphate (14-methyl-hexadecanoyl, anteiso-C17) + fa12coa,Anteiso-C17:0 CoA Anteisoheptadecanoyl-CoA => CoA + 1,2-dianteisoheptadecanoyl-sn-glycerol 3-phosphate (14-methyl-hexadecanoyl, anteiso-C17) | cytosol | 2.3.1.51 | Citrobacter_freundii_FDAARGOS_61__.RAST.CDS.3432 or Citrobacter_freundii_FDAARGOS_61__.RAST.CDS.1792 | -
anteisoheptadecanoyl-phosphatidate cytidylyltransferase | CTP + H+ + 1,2-dianteisoheptadecanoyl-sn-glycerol 3-phosphate (14-methyl-hexadecanoyl, anteiso-C17) => CDP-1,2-dianteisoheptadecanoylglycerol (14-methyl-hexadecanoyl, anteiso-C17) + Diphosphate | cytosol | 2.7.7.41 | Citrobacter_freundii_FDAARGOS_61__.RAST.CDS.85 or Citrobacter_freundii_FDAARGOS_61__.RAST.CDS.3431 | -
anteisoheptadecanoyl-CDPdiacylglycerolsn-glycerol-3-phosphate 3-phosphatidyltransferase | CDP-1,2-dianteisoheptadecanoylglycerol (14-methyl-hexadecanoyl, anteiso-C17) + Glycerol 3-phosphate => CMP + H+ + Phosphatidylglycerophosphate (14-methyl-hexadecanoyl, anteiso-C17) | cytosol | 2.7.8.5 | Citrobacter_freundii_FDAARGOS_61__.RAST.CDS.3430 or Citrobacter_freundii_FDAARGOS_61__.RAST.CDS.3059 | -
anteisoheptadecanoyl-Phosphatidylglycerophosphate phosphohydrolase | H2O + Phosphatidylglycerophosphate (14-methyl-hexadecanoyl, anteiso-C17) => Phosphatidylglycerol (14-methyl-hexadecanoyl, anteiso-C17) + phosphate | cytosol | 3.1.3.27 | Citrobacter_freundii_FDAARGOS_61__.RAST.CDS.4784 or Citrobacter_freundii_FDAARGOS_61__.RAST.CDS.3345 | -
anteisoheptadecanoyl-CDPdiacylglycerol-serine O-phosphatidyltransferase | CDP-1,2-dianteisoheptadecanoylglycerol (14-methyl-hexadecanoyl, anteiso-C17) + L-serine => CMP + H+ + Phosphatidylserine (14-methyl-hexadecanoyl, anteiso-C17) | cytosol | 2.7.8.8 | Citrobacter_freundii_FDAARGOS_61__.RAST.CDS.2372 | -
anteisoheptadecanoyl-phosphatidylserine decarboxylase | H+ + Phosphatidylserine (14-methyl-hexadecanoyl, anteiso-C17) => CO2 + Phosphatidylethanolamine (14-methyl-hexadecanoyl, anteiso-C17) | cytosol | 4.1.1.65 | Citrobacter_freundii_FDAARGOS_61__.RAST.CDS.551 | -
isotetradecanoyl-glycerol-3-phosphate O-acyltransferase | Glycerol 3-phosphate + H+ + fa1coa,Iso-C14:0 CoA Isotetradecanoyl-CoA => 1-isotetradecanoyl-sn-glycerol 3-phosphate (12-methyl-tridecanoyl, iso-C14) + CoA | cytosol | 2.3.1.15 | Citrobacter_freundii_FDAARGOS_61__.RAST.CDS.729 or (Citrobacter_freundii_FDAARGOS_61__.RAST.CDS.1743 and Citrobacter_freundii_FDAARGOS_61__.RAST.CDS.4066) | -
isotetradecanoyl-1-acylglycerol-3-phosphate O-acyltransferase | 1-isotetradecanoyl-sn-glycerol 3-phosphate (12-methyl-tridecanoyl, iso-C14) + fa1coa,Iso-C14:0 CoA Isotetradecanoyl-CoA => CoA + H+ + 1,2-diisotetradecanoyl-sn-glycerol 3-phosphate (12-methyl-tridecanoyl, iso-C14) | cytosol | 2.3.1.51 | Citrobacter_freundii_FDAARGOS_61__.RAST.CDS.3432 or Citrobacter_freundii_FDAARGOS_61__.RAST.CDS.1792 | -
isotetradecanoyl-phosphatidate cytidylyltransferase | CTP + H+ + 1,2-diisotetradecanoyl-sn-glycerol 3-phosphate (12-methyl-tridecanoyl, iso-C14) => CDP-1,2-diisotetradecanoylglycerol (12-methyl-tridecanoyl, iso-C14) + Diphosphate | cytosol | 2.7.7.41 | Citrobacter_freundii_FDAARGOS_61__.RAST.CDS.3431 or Citrobacter_freundii_FDAARGOS_61__.RAST.CDS.85 | -
isotetradecanoyl-CDPdiacylglycerolsn-glycerol-3-phosphate 3-phosphatidyltransferase | CDP-1,2-diisotetradecanoylglycerol (12-methyl-tridecanoyl, iso-C14) + Glycerol 3-phosphate => CMP + H+ + Phosphatidylglycerophosphate (12-methyltridecanoyl, iso-C14) | cytosol | 2.7.8.5 | Citrobacter_freundii_FDAARGOS_61__.RAST.CDS.3430 or Citrobacter_freundii_FDAARGOS_61__.RAST.CDS.3059 | -
isotetradecanoyl-Phosphatidylglycerophosphate phosphohydrolase | H2O + Phosphatidylglycerophosphate (12-methyltridecanoyl, iso-C14) => Phosphatidylglycerol (12-methyltridecanoyl, iso-C14) + phosphate | cytosol | 3.1.3.27 | Citrobacter_freundii_FDAARGOS_61__.RAST.CDS.4784 or Citrobacter_freundii_FDAARGOS_61__.RAST.CDS.3345 | -
isotetradecanoyl-CDPdiacylglycerol-serine O-phosphatidyltransferase | CDP-1,2-diisotetradecanoylglycerol (12-methyl-tridecanoyl, iso-C14) + L-serine => CMP + H+ + Phosphatidylserine (12-methyl-tridecanoyl, iso-C14) | cytosol | 2.7.8.8 | Citrobacter_freundii_FDAARGOS_61__.RAST.CDS.2372 | -
isotetradecanoyl-phosphatidylserine decarboxylase | H+ + Phosphatidylserine (12-methyl-tridecanoyl, iso-C14) => CO2 + Phosphatidylethanolamine (12-methyl-tridecanoyl, iso-C14) | cytosol | 4.1.1.65 | Citrobacter_freundii_FDAARGOS_61__.RAST.CDS.551 | -
isopentadecanoyl-glycerol-3-phosphate O-acyltransferase | Glycerol 3-phosphate + H+ + fa3coa,Iso-C15:0 CoA Isopentadecanoyl-CoA => 1-isopentadecanoyl-sn-glycerol 3-phosphate (13-methyl-tetradecanoyl, iso-C15) + CoA | cytosol | 2.3.1.15 | Citrobacter_freundii_FDAARGOS_61__.RAST.CDS.729 or (Citrobacter_freundii_FDAARGOS_61__.RAST.CDS.1743 and Citrobacter_freundii_FDAARGOS_61__.RAST.CDS.4066) | -
isopentadecanoyl-1-acylglycerol-3-phosphate O-acyltransferase | 1-isopentadecanoyl-sn-glycerol 3-phosphate (13-methyl-tetradecanoyl, iso-C15) + fa3coa,Iso-C15:0 CoA Isopentadecanoyl-CoA => CoA + H+ + 1,2-diisopentadecanoyl-sn-glycerol 3-phosphate (13-methyl-tetradecanoyl, iso-C15) | cytosol | 2.3.1.51 | Citrobacter_freundii_FDAARGOS_61__.RAST.CDS.1792 or Citrobacter_freundii_FDAARGOS_61__.RAST.CDS.3432 | -
isopentadecanoyl-phosphatidate cytidylyltransferase | CTP + H+ + 1,2-diisopentadecanoyl-sn-glycerol 3-phosphate (13-methyl-tetradecanoyl, iso-C15) => CDP-1,2-diisopentadecanoylglycerol (13-methyl-tetradecanoyl, iso-C15) + Diphosphate | cytosol | 2.7.7.41 | Citrobacter_freundii_FDAARGOS_61__.RAST.CDS.3431 or Citrobacter_freundii_FDAARGOS_61__.RAST.CDS.85 | -
isopentadecanoyl-CDPdiacylglycerolsn-glycerol-3-phosphate 3-phosphatidyltransferase | CDP-1,2-diisopentadecanoylglycerol (13-methyl-tetradecanoyl, iso-C15) + Glycerol 3-phosphate => CMP + H+ + Phosphatidylglycerophosphate (13-methyltetradecanoyl, iso-C15) | cytosol | 2.7.8.5 | Citrobacter_freundii_FDAARGOS_61__.RAST.CDS.3430 or Citrobacter_freundii_FDAARGOS_61__.RAST.CDS.3059 | -
isopentadecanoyl-Phosphatidylglycerophosphate phosphohydrolase | H2O + Phosphatidylglycerophosphate (13-methyltetradecanoyl, iso-C15) => Phosphatidylglycerol (13-methyltetradecanoyl, iso-C15) + phosphate | cytosol | 3.1.3.27 | Citrobacter_freundii_FDAARGOS_61__.RAST.CDS.4784 or Citrobacter_freundii_FDAARGOS_61__.RAST.CDS.3345 | -
isopentadecanoyl-CDPdiacylglycerol-serine O-phosphatidyltransferase | CDP-1,2-diisopentadecanoylglycerol (13-methyl-tetradecanoyl, iso-C15) + L-serine => CMP + H+ + Phosphatidylserine (13-methyl-tetradecanoyl, iso-C15) | cytosol | 2.7.8.8 | Citrobacter_freundii_FDAARGOS_61__.RAST.CDS.2372 | -
isopentadecanoyl-phosphatidylserine decarboxylase | H+ + Phosphatidylserine (13-methyl-tetradecanoyl, iso-C15) => CO2 + Phosphatidylethanolamine (13-methyl-tetradecanoyl, iso-C15) | cytosol | 4.1.1.65 | Citrobacter_freundii_FDAARGOS_61__.RAST.CDS.551 | -
isohexadecanoyl-glycerol-3-phosphate O-acyltransferase | Glycerol 3-phosphate + H+ + fa6coa,Iso-C16:0 CoA Isohexadecanoyl-CoA => 1-isohexadecanoyl-sn-glycerol 3-phosphate (14-methyl-pentadecanoyl, iso-C16) + CoA | cytosol | 2.3.1.15 | Citrobacter_freundii_FDAARGOS_61__.RAST.CDS.729 or (Citrobacter_freundii_FDAARGOS_61__.RAST.CDS.4066 and Citrobacter_freundii_FDAARGOS_61__.RAST.CDS.1743) | -
isohexadecanoyl-1-acylglycerol-3-phosphate O-acyltransferase | 1-isohexadecanoyl-sn-glycerol 3-phosphate (14-methyl-pentadecanoyl, iso-C16) + fa6coa,Iso-C16:0 CoA Isohexadecanoyl-CoA => CoA + H+ + 1,2-diisohexadecanoyl-sn-glycerol 3-phosphate (14-methyl-pentadecanoyl, iso-C16) | cytosol | 2.3.1.51 | Citrobacter_freundii_FDAARGOS_61__.RAST.CDS.1792 or Citrobacter_freundii_FDAARGOS_61__.RAST.CDS.3432 | -
isohexadecanoyl-phosphatidate cytidylyltransferase | CTP + H+ + 1,2-diisohexadecanoyl-sn-glycerol 3-phosphate (14-methyl-pentadecanoyl, iso-C16) => CDP-1,2-diisohexadecanoylglycerol (14-methyl-pentadecanoyl, iso-C16) + Diphosphate | cytosol | 2.7.7.41 | Citrobacter_freundii_FDAARGOS_61__.RAST.CDS.3431 or Citrobacter_freundii_FDAARGOS_61__.RAST.CDS.85 | -
isohexadecanoyl-CDPdiacylglycerolsn-glycerol-3-phosphate 3-phosphatidyltransferase | CDP-1,2-diisohexadecanoylglycerol (14-methyl-pentadecanoyl, iso-C16) + Glycerol 3-phosphate => CMP + H+ + Phosphatidylglycerophosphate (14-methylpentadecanoyl, iso-C16) | cytosol | 2.7.8.5 | Citrobacter_freundii_FDAARGOS_61__.RAST.CDS.3059 or Citrobacter_freundii_FDAARGOS_61__.RAST.CDS.3430 | -
isohexadecanoyl-Phosphatidylglycerophosphate phosphohydrolase | H2O + Phosphatidylglycerophosphate (14-methylpentadecanoyl, iso-C16) => Phosphatidylglycerol (14-methylpentadecanoyl, iso-C16) + phosphate | cytosol | 3.1.3.27 | Citrobacter_freundii_FDAARGOS_61__.RAST.CDS.4784 or Citrobacter_freundii_FDAARGOS_61__.RAST.CDS.3345 | -
isohexadecanoyl-CDPdiacylglycerol-serine O-phosphatidyltransferase | CDP-1,2-diisohexadecanoylglycerol (14-methyl-pentadecanoyl, iso-C16) + L-serine => CMP + H+ + Phosphatidylserine (14-methyl-pentadecanoyl, iso-C16) | cytosol | 2.7.8.8 | Citrobacter_freundii_FDAARGOS_61__.RAST.CDS.2372 | -
isohexadecanoyl-phosphatidylserine decarboxylase | H+ + Phosphatidylserine (14-methyl-pentadecanoyl, iso-C16) => CO2 + Phosphatidylethanolamine (14-methyl-pentadecanoyl, iso-C16) | cytosol | 4.1.1.65 | Citrobacter_freundii_FDAARGOS_61__.RAST.CDS.551 | -
isoheptadecanoyl-glycerol-3-phosphate O-acyltransferase | Glycerol 3-phosphate + fa11coa, Iso-C17:0 CoA Isoheptadecanoyl-CoA => 1-isoheptadecanoyl-sn-glycerol 3-phosphate (15-methyl-hexadecanoyl, iso-C17) + CoA | cytosol | 2.3.1.15 | Citrobacter_freundii_FDAARGOS_61__.RAST.CDS.729 or (Citrobacter_freundii_FDAARGOS_61__.RAST.CDS.1743 and Citrobacter_freundii_FDAARGOS_61__.RAST.CDS.4066) | -
isoheptadecanoyl-1-acylglycerol-3-phosphate O-acyltransferase | 1-isoheptadecanoyl-sn-glycerol 3-phosphate (15-methyl-hexadecanoyl, iso-C17) + fa11coa, Iso-C17:0 CoA Isoheptadecanoyl-CoA => CoA + 1,2-diisoheptadecanoyl-sn-glycerol 3-phosphate (15-methyl-hexadecanoyl, iso-C17) | cytosol | 2.3.1.51 | Citrobacter_freundii_FDAARGOS_61__.RAST.CDS.3432 or Citrobacter_freundii_FDAARGOS_61__.RAST.CDS.1792 | -
isoheptadecanoyl-phosphatidate cytidylyltransferase | CTP + H+ + 1,2-diisoheptadecanoyl-sn-glycerol 3-phosphate (15-methyl-hexadecanoyl, iso-C17) => CDP-1,2-diisoheptadecanoylglycerol (15-methyl-hexadecanoyl, iso-C17) + Diphosphate | cytosol | 2.7.7.41 | Citrobacter_freundii_FDAARGOS_61__.RAST.CDS.3431 or Citrobacter_freundii_FDAARGOS_61__.RAST.CDS.85 | -
isoheptadecanoyl-CDPdiacylglycerolsn-glycerol-3-phosphate 3-phosphatidyltransferase | CDP-1,2-diisoheptadecanoylglycerol (15-methyl-hexadecanoyl, iso-C17) + Glycerol 3-phosphate => CMP + H+ + Phosphatidylglycerophosphate (15-methyl-hexadecanoyl, iso-C17) | cytosol | 2.7.8.5 | Citrobacter_freundii_FDAARGOS_61__.RAST.CDS.3059 or Citrobacter_freundii_FDAARGOS_61__.RAST.CDS.3430 | -
isoheptadecanoyl-Phosphatidylglycerophosphate phosphohydrolase | H2O + Phosphatidylglycerophosphate (15-methyl-hexadecanoyl, iso-C17) => Phosphatidylglycerol (15-methyl-hexadecanoyl, iso-C17) + phosphate | cytosol | 3.1.3.27 | Citrobacter_freundii_FDAARGOS_61__.RAST.CDS.4784 or Citrobacter_freundii_FDAARGOS_61__.RAST.CDS.3345 | -
isoheptadecanoyl-CDPdiacylglycerol-serine O-phosphatidyltransferase | CDP-1,2-diisoheptadecanoylglycerol (15-methyl-hexadecanoyl, iso-C17) + L-serine => CMP + H+ + Phosphatidylserine (15-methyl-hexadecanoyl, iso-C17) | cytosol | 2.7.8.8 | Citrobacter_freundii_FDAARGOS_61__.RAST.CDS.2372 | -
isoheptadecanoyl-phosphatidylserine decarboxylase | H+ + Phosphatidylserine (15-methyl-hexadecanoyl, iso-C17) => CO2 + Phosphatidylethanolamine (15-methyl-hexadecanoyl, iso-C17) | cytosol | 4.1.1.65 | Citrobacter_freundii_FDAARGOS_61__.RAST.CDS.551 | -
glycerol-3-phosphate cytidylyltransferase | CTP + Glycerol 3-phosphate + H+ => CDPglycerol + Diphosphate | cytosol | 2.7.7.39 | Citrobacter_freundii_FDAARGOS_61__.RAST.CDS.15 | -
glycerol-3-phosphate dehydrogenase (NADP) | Glycerol 3-phosphate + NADP+ => Dihydroxyacetone phosphate + H+ + NADPH | cytosol | 1.1.1.94 | Citrobacter_freundii_FDAARGOS_61__.RAST.CDS.1183 | -
glycerol-3-phosphate dehydrogenase (ubiquinone-8) | Glycerol 3-phosphate + Ubiquinone-8 => Dihydroxyacetone phosphate + Ubiquinol-8 | cytosol | 1.1.99.5 | Citrobacter_freundii_FDAARGOS_61__.RAST.CDS.1379 or (Citrobacter_freundii_FDAARGOS_61__.RAST.CDS.2674 and Citrobacter_freundii_FDAARGOS_61__.RAST.CDS.2675) | -
glycerol-3-phosphate dehydrogenase (menaquinone-8) | Glycerol 3-phosphate + Menaquinone 8 => Dihydroxyacetone phosphate + Menaquinol 8 | cytosol | 1.1.99.5 | Citrobacter_freundii_FDAARGOS_61__.RAST.CDS.1379 or (Citrobacter_freundii_FDAARGOS_61__.RAST.CDS.2675 and Citrobacter_freundii_FDAARGOS_61__.RAST.CDS.2674) | -
glycerol-3-phosphate dehydrogenase (demethylmenaquinone-8) | 2-Demethylmenaquinone 8 + Glycerol 3-phosphate => 2-Demethylmenaquinol 8 + Dihydroxyacetone phosphate | cytosol | 1.1.99.5 | Citrobacter_freundii_FDAARGOS_61__.RAST.CDS.1379 or (Citrobacter_freundii_FDAARGOS_61__.RAST.CDS.2674 and Citrobacter_freundii_FDAARGOS_61__.RAST.CDS.2675) | -
glycerol 3 phosphate dehydrogenase FAD irreversible | FAD + Glycerol 3-phosphate => Dihydroxyacetone phosphate + FADH2 | cytosol | - | Citrobacter_freundii_FDAARGOS_61__.RAST.CDS.2674 or Citrobacter_freundii_FDAARGOS_61__.RAST.CDS.1379 or Citrobacter_freundii_FDAARGOS_61__.RAST.CDS.2675 | -
Phosphatidylserine syntase (n-C14:0) | CDP-1,2-ditetradecanoylglycerol + L-serine => CMP + H+ + phosphatidylserine (ditetradecanoyl, n-C14:0) | cytosol | 2.7.8.8 | Citrobacter_freundii_FDAARGOS_61__.RAST.CDS.2372 | -
Phosphatidylserine decarboxylase (n-C14:0) | H+ + phosphatidylserine (ditetradecanoyl, n-C14:0) => CO2 + phosphatidylethanolamine (ditetradecanoyl, n-C14:0) | cytosol | 4.1.1.65 | Citrobacter_freundii_FDAARGOS_61__.RAST.CDS.551 | -
diacylglycerol kinase (n-C12:0) | 1,2-Diacyl-sn-glycerol (didodecanoyl, n-C12:0) + ATP => ADP + H+ + 1,2-didodecanoyl-sn-glycerol 3-phosphate | cytosol | 2.7.1.107 | Citrobacter_freundii_FDAARGOS_61__.RAST.CDS.728 | -
diacylglycerol kinase (n-C14:0) | 1,2-Diacyl-sn-glycerol (ditetradecanoyl, n-C14:0) + ATP => ADP + H+ + 1,2-ditetradecanoyl-sn-glycerol 3-phosphate | cytosol | 2.7.1.107 | Citrobacter_freundii_FDAARGOS_61__.RAST.CDS.728 | -
diacylglycerol kinase (n-C14:1) | 1,2-Diacyl-sn-glycerol (ditetradec-7-enoyl, n-C14:1) + ATP => ADP + H+ + 1,2-ditetradec-7-enoyl-sn-glycerol 3-phosphate | cytosol | 2.7.1.107 | Citrobacter_freundii_FDAARGOS_61__.RAST.CDS.728 | -
diacylglycerol kinase (n-C16:0) | 1,2-Diacyl-sn-glycerol (dihexadecanoyl, n-C16:0) + ATP => ADP + H+ + 1,2-dihexadecanoyl-sn-glycerol 3-phosphate | cytosol | 2.7.1.107 | Citrobacter_freundii_FDAARGOS_61__.RAST.CDS.728 | -
diacylglycerol kinase (n-C16:1) | 1,2-Diacyl-sn-glycerol (dihexadec-9-enoyl, n-C16:1) + ATP => ADP + H+ + 1,2-dihexadec-9-enoyl-sn-glycerol 3-phosphate | cytosol | 2.7.1.107 | Citrobacter_freundii_FDAARGOS_61__.RAST.CDS.728 | -
diacylglycerol kinase (n-C18:0) | 1,2-Diacyl-sn-glycerol (dioctadecanoyl, n-C18:0) + ATP => ADP + H+ + 1,2-dioctadecanoyl-sn-glycerol 3-phosphate | cytosol | 2.7.1.107 | Citrobacter_freundii_FDAARGOS_61__.RAST.CDS.728 | -
diacylglycerol kinase (n-C18:1) | 1,2-Diacyl-sn-glycerol (dioctadec-11-enoyl, n-C18:1) + ATP => ADP + H+ + 1,2-dioctadec-11-enoyl-sn-glycerol 3-phosphate | cytosol | 2.7.1.107 | Citrobacter_freundii_FDAARGOS_61__.RAST.CDS.728 | -
Glycerophosphodiester Phosphodiesterase (Glycerophosphocholine) | sn-Glycero-3-phosphocholine + H2O => Choline + Glycerol 3-phosphate + H+ | cytosol | 3.1.4.2, 3.1.4.46 | (Citrobacter_freundii_FDAARGOS_61__.RAST.CDS.4937 or Citrobacter_freundii_FDAARGOS_61__.RAST.CDS.1352) or Citrobacter_freundii_FDAARGOS_61__.RAST.CDS.2677 | -
anteisoheptadecanoyl-Diacylglycerol kinase | 1,2-Dianteisoheptadecanoyl-sn-glycerol + ATP => ADP + H+ + 1,2-dianteisoheptadecanoyl-sn-glycerol 3-phosphate (14-methyl-hexadecanoyl, anteiso-C17) | cytosol | 2.7.1.107 | Citrobacter_freundii_FDAARGOS_61__.RAST.CDS.728 | -
anteisopentadecanoyl-Diacylglycerol kinase | 1,2-Dianteisopentadecanoyl-sn-glycerol + ATP => ADP + H+ + 1,2-dianteisopentadecanoyl-sn-glycerol 3-phosphate (12-methyl-tetradecanoyl, anteiso-C15) | cytosol | 2.7.1.107 | Citrobacter_freundii_FDAARGOS_61__.RAST.CDS.728 | -
isoheptadecanoyl-Diacylglycerol kinase | 1,2-Diisoheptadecanoyl-sn-glycerol + ATP => ADP + H+ + 1,2-diisoheptadecanoyl-sn-glycerol 3-phosphate (15-methyl-hexadecanoyl, iso-C17) | cytosol | 2.7.1.107 | Citrobacter_freundii_FDAARGOS_61__.RAST.CDS.728 | -
isohexadecanoyl-Diacylglycerol kinase | 1,2-Diisohexadecanoyl-sn-glycerol + ATP => ADP + H+ + 1,2-diisohexadecanoyl-sn-glycerol 3-phosphate (14-methyl-pentadecanoyl, iso-C16) | cytosol | 2.7.1.107 | Citrobacter_freundii_FDAARGOS_61__.RAST.CDS.728 | -
isopentadecanoyl-Diacylglycerol kinase | 1,2-Diisopentadecanoyl-sn-glycerol + ATP => ADP + H+ + 1,2-diisopentadecanoyl-sn-glycerol 3-phosphate (13-methyl-tetradecanoyl, iso-C15) | cytosol | 2.7.1.107 | Citrobacter_freundii_FDAARGOS_61__.RAST.CDS.728 | -
isotetradecanoyl-Diacylglycerol kinase | 1,2-Diisotetradecanoyl-sn-glycerol + ATP => ADP + H+ + 1,2-diisotetradecanoyl-sn-glycerol 3-phosphate (12-methyl-tridecanoyl, iso-C14) | cytosol | 2.7.1.107 | Citrobacter_freundii_FDAARGOS_61__.RAST.CDS.728 | -
Lysophospholipase L1 (2-acylglycerophosphoethanolamine, n-C12:0) | 1-Acyl-sn-glycero-3-phosphoethanolamine (n-C12:0) + H2O => laurate + sn-Glycero-3-phosphoethanolamine + H+ | cytosol | 3.1.1.5 | Citrobacter_freundii_FDAARGOS_61__.RAST.CDS.966 | -
Glycerophosphodiester phosphodiesterase (Glycerophosphoethanolamine) | sn-Glycero-3-phosphoethanolamine + H2O => Ethanolamine + Glycerol 3-phosphate + H+ | cytosol | 3.1.4.46 | (Citrobacter_freundii_FDAARGOS_61__.RAST.CDS.1352 or Citrobacter_freundii_FDAARGOS_61__.RAST.CDS.4937) or Citrobacter_freundii_FDAARGOS_61__.RAST.CDS.2677 | -
Lysophospholipase L1 (2-acylglycerophosphoethanolamine, n-C14:0) | 1-Acyl-sn-glycero-3-phosphoethanolamine (n-C14:0) + H2O => sn-Glycero-3-phosphoethanolamine + H+ + tetradecanoate (n-C14:0) | cytosol | 3.1.1.5 | Citrobacter_freundii_FDAARGOS_61__.RAST.CDS.966 | -
Lysophospholipase L1 (2-acylglycerophosphoethanolamine, n-C14:1) | 1-Acyl-sn-glycero-3-phosphoethanolamine (n-C14:1) + H2O => sn-Glycero-3-phosphoethanolamine + H+ + tetradecenoate (n-C14:1) | cytosol | 3.1.1.5 | Citrobacter_freundii_FDAARGOS_61__.RAST.CDS.966 | -
Lysophospholipase L1 (2-acylglycerophosphoethanolamine, n-C16:0) | 1-Acyl-sn-glycero-3-phosphoethanolamine (n-C16:0) + H2O => sn-Glycero-3-phosphoethanolamine + H+ + Hexadecanoate (n-C16:0) | cytosol | 3.1.1.5 | Citrobacter_freundii_FDAARGOS_61__.RAST.CDS.966 | -
Lysophospholipase L1 (2-acylglycerophosphoethanolamine, n-C16:1) | 1-Acyl-sn-glycero-3-phosphoethanolamine (n-C16:1) + H2O => sn-Glycero-3-phosphoethanolamine + H+ + Hexadecenoate (n-C16:1) | cytosol | 3.1.1.5 | Citrobacter_freundii_FDAARGOS_61__.RAST.CDS.966 | -
Lysophospholipase L1 (2-acylglycerophosphoethanolamine, n-C18:0) | 1-Acyl-sn-glycero-3-phosphoethanolamine (n-C18:0) + H2O => sn-Glycero-3-phosphoethanolamine + H+ + octadecanoate (n-C18:0) | cytosol | 3.1.1.5 | Citrobacter_freundii_FDAARGOS_61__.RAST.CDS.966 | -
Lysophospholipase L1 (2-acylglycerophosphoethanolamine, n-C18:1) | 1-Acyl-sn-glycero-3-phosphoethanolamine (n-C18:1) + H2O => sn-Glycero-3-phosphoethanolamine + H+ + octadecenoate (n-C18:1) | cytosol | 3.1.1.5 | Citrobacter_freundii_FDAARGOS_61__.RAST.CDS.966 | -
Lysophospholipase L1 (2-acylglycerophosphoglycerol, n-C12:0) | 1-Acyl-sn-glycero-3-phosphoglycerol (n-C12:0) + H2O => laurate + Glycerophosphoglycerol + H+ | cytosol | 3.1.1.5 | Citrobacter_freundii_FDAARGOS_61__.RAST.CDS.966 | -
Glycerophosphodiester phosphodiesterase (Glycerophosphoglycerol) | Glycerophosphoglycerol + H2O => Glycerol 3-phosphate + Glycerol + H+ | cytosol | 3.1.4.46 | (Citrobacter_freundii_FDAARGOS_61__.RAST.CDS.1352 or Citrobacter_freundii_FDAARGOS_61__.RAST.CDS.4937) or Citrobacter_freundii_FDAARGOS_61__.RAST.CDS.2677 | -
Lysophospholipase L1 (2-acylglycerophosphoglycerol, n-C14:0) | 1-Acyl-sn-glycero-3-phosphoglycerol (n-C14:0) + H2O => Glycerophosphoglycerol + H+ + tetradecanoate (n-C14:0) | cytosol | 3.1.1.5 | Citrobacter_freundii_FDAARGOS_61__.RAST.CDS.966 | -
Lysophospholipase L1 (2-acylglycerophosphoglycerol, n-C14:1) | 1-Acyl-sn-glycero-3-phosphoglycerol (n-C14:1) + H2O => Glycerophosphoglycerol + H+ + tetradecenoate (n-C14:1) | cytosol | 3.1.1.5 | Citrobacter_freundii_FDAARGOS_61__.RAST.CDS.966 | -
Lysophospholipase L1 (2-acylglycerophosphoglycerol, n-C16:0) | 1-Acyl-sn-glycero-3-phosphoglycerol (n-C16:0) + H2O => Glycerophosphoglycerol + H+ + Hexadecanoate (n-C16:0) | cytosol | 3.1.1.5 | Citrobacter_freundii_FDAARGOS_61__.RAST.CDS.966 | -
Lysophospholipase L1 (2-acylglycerophosphoglycerol, n-C16:1) | 1-Acyl-sn-glycero-3-phosphoglycerol (n-C16:1) + H2O => Glycerophosphoglycerol + H+ + Hexadecenoate (n-C16:1) | cytosol | 3.1.1.5 | Citrobacter_freundii_FDAARGOS_61__.RAST.CDS.966 | -
Lysophospholipase L1 (2-acylglycerophosphoglycerol, n-C18:0) | 1-Acyl-sn-glycero-3-phosphoglycerol (n-C18:0) + H2O => Glycerophosphoglycerol + H+ + octadecanoate (n-C18:0) | cytosol | 3.1.1.5 | Citrobacter_freundii_FDAARGOS_61__.RAST.CDS.966 | -
Lysophospholipase L1 (2-acylglycerophosphoglycerol, n-C18:1) | 1-Acyl-sn-glycero-3-phosphoglycerol (n-C18:1) + H2O => Glycerophosphoglycerol + H+ + octadecenoate (n-C18:1) | cytosol | 3.1.1.5 | Citrobacter_freundii_FDAARGOS_61__.RAST.CDS.966 | -
Lysophospholipase L2 (2-acylglycerophosphotidate, n-C12:0) | 2-dodecanoyl-sn-glycerol 3-phosphate + H2O => laurate + Glycerol 3-phosphate + 2 H+ | cytosol | 3.1.1.5 | Citrobacter_freundii_FDAARGOS_61__.RAST.CDS.966 | -
Lysophospholipase L2 (2-acylglycerophosphotidate, n-C14:0) | 2-tetradecanoyl-sn-glycerol 3-phosphate + H2O => Glycerol 3-phosphate + 2 H+ + tetradecanoate (n-C14:0) | cytosol | 3.1.1.5 | Citrobacter_freundii_FDAARGOS_61__.RAST.CDS.966 | -
Lysophospholipase L2 (2-acylglycerophosphotidate, n-C14:1) | 2-tetradec-7-enoyl-sn-glycerol 3-phosphate + H2O => Glycerol 3-phosphate + 2 H+ + tetradecenoate (n-C14:1) | cytosol | 3.1.1.5 | Citrobacter_freundii_FDAARGOS_61__.RAST.CDS.966 | -
Lysophospholipase L2 (2-acylglycerophosphotidate, n-C16:0) | 2-hexadecanoyl-sn-glycerol 3-phosphate + H2O => Glycerol 3-phosphate + 2 H+ + Hexadecanoate (n-C16:0) | cytosol | 3.1.1.5 | Citrobacter_freundii_FDAARGOS_61__.RAST.CDS.966 | -
Lysophospholipase L2 (2-acylglycerophosphotidate, n-C16:1) | 2-hexadec-9-enoyl-sn-glycerol 3-phosphate + H2O => Glycerol 3-phosphate + 2 H+ + Hexadecenoate (n-C16:1) | cytosol | 3.1.1.5 | Citrobacter_freundii_FDAARGOS_61__.RAST.CDS.966 | -
Lysophospholipase L2 (2-acylglycerophosphotidate, n-C18:0) | 2-octadecanoyl-sn-glycerol 3-phosphate + H2O => Glycerol 3-phosphate + 2 H+ + octadecanoate (n-C18:0) | cytosol | 3.1.1.5 | Citrobacter_freundii_FDAARGOS_61__.RAST.CDS.966 | -
Lysophospholipase L2 (2-acylglycerophosphotidate, n-C18:1) | 2-octadec-11-enoyl-sn-glycerol 3-phosphate + H2O => Glycerol 3-phosphate + 2 H+ + octadecenoate (n-C18:1) | cytosol | 3.1.1.5 | Citrobacter_freundii_FDAARGOS_61__.RAST.CDS.966 | -
Lysophospholipase L2 (2-acylglycerophosphoethanolamine, n-C12:0) | 2-Acyl-sn-glycero-3-phosphoethanolamine (n-C12:0) + H2O => laurate + sn-Glycero-3-phosphoethanolamine + H+ | cytosol | 3.1.1.5 | Citrobacter_freundii_FDAARGOS_61__.RAST.CDS.966 | -
Lysophospholipase L2 (2-acylglycerophosphoethanolamine, n-C14:0) | 2-Acyl-sn-glycero-3-phosphoethanolamine (n-C14:0) + H2O => sn-Glycero-3-phosphoethanolamine + H+ + tetradecanoate (n-C14:0) | cytosol | 3.1.1.5 | Citrobacter_freundii_FDAARGOS_61__.RAST.CDS.966 | -
Lysophospholipase L2 (2-acylglycerophosphoethanolamine, n-C14:1) | 2-Acyl-sn-glycero-3-phosphoethanolamine (n-C14:1) + H2O => sn-Glycero-3-phosphoethanolamine + H+ + tetradecenoate (n-C14:1) | cytosol | 3.1.1.5 | Citrobacter_freundii_FDAARGOS_61__.RAST.CDS.966 | -
Lysophospholipase L2 (2-acylglycerophosphoethanolamine, n-C16:0) | 2-Acyl-sn-glycero-3-phosphoethanolamine (n-C16:0) + H2O => sn-Glycero-3-phosphoethanolamine + H+ + Hexadecanoate (n-C16:0) | cytosol | 3.1.1.5 | Citrobacter_freundii_FDAARGOS_61__.RAST.CDS.966 | -
Lysophospholipase L2 (2-acylglycerophosphoethanolamine, n-C16:1) | 2-Acyl-sn-glycero-3-phosphoethanolamine (n-C16:1) + H2O => sn-Glycero-3-phosphoethanolamine + H+ + Hexadecenoate (n-C16:1) | cytosol | 3.1.1.5 | Citrobacter_freundii_FDAARGOS_61__.RAST.CDS.966 | -
Lysophospholipase L2 (2-acylglycerophosphoethanolamine, n-C18:0) | 2-Acyl-sn-glycero-3-phosphoethanolamine (n-C18:0) + H2O => sn-Glycero-3-phosphoethanolamine + H+ + octadecanoate (n-C18:0) | cytosol | 3.1.1.5 | Citrobacter_freundii_FDAARGOS_61__.RAST.CDS.966 | -
Lysophospholipase L2 (2-acylglycerophosphoethanolamine, n-C18:1) | 2-Acyl-sn-glycero-3-phosphoethanolamine (n-C18:1) + H2O => sn-Glycero-3-phosphoethanolamine + H+ + octadecenoate (n-C18:1) | cytosol | 3.1.1.5 | Citrobacter_freundii_FDAARGOS_61__.RAST.CDS.966 | -
Lysophospholipase L2 (2-acylglycerophosphoglycerol, n-C12:0) | 2-Acyl-sn-glycero-3-phosphoglycerol (n-C12:0) + H2O => laurate + Glycerophosphoglycerol + H+ | cytosol | 3.1.1.5 | Citrobacter_freundii_FDAARGOS_61__.RAST.CDS.966 | -
Lysophospholipase L2 (2-acylglycerophosphoglycerol, n-C14:0) | 2-Acyl-sn-glycero-3-phosphoglycerol (n-C14:0) + H2O => Glycerophosphoglycerol + H+ + tetradecanoate (n-C14:0) | cytosol | 3.1.1.5 | Citrobacter_freundii_FDAARGOS_61__.RAST.CDS.966 | -
Lysophospholipase L2 (2-acylglycerophosphoglycerol, n-C14:1) | 2-Acyl-sn-glycero-3-phosphoglycerol (n-C14:1) + H2O => Glycerophosphoglycerol + H+ + tetradecenoate (n-C14:1) | cytosol | 3.1.1.5 | Citrobacter_freundii_FDAARGOS_61__.RAST.CDS.966 | -
Lysophospholipase L2 (2-acylglycerophosphoglycerol, n-C16:0) | 2-Acyl-sn-glycero-3-phosphoglycerol (n-C16:0) + H2O => Glycerophosphoglycerol + H+ + Hexadecanoate (n-C16:0) | cytosol | 3.1.1.5 | Citrobacter_freundii_FDAARGOS_61__.RAST.CDS.966 | -
Lysophospholipase L2 (2-acylglycerophosphoglycerol, n-C16:1) | 2-Acyl-sn-glycero-3-phosphoglycerol (n-C16:1) + H2O => Glycerophosphoglycerol + H+ + Hexadecenoate (n-C16:1) | cytosol | 3.1.1.5 | Citrobacter_freundii_FDAARGOS_61__.RAST.CDS.966 | -
Lysophospholipase L2 (2-acylglycerophosphoglycerol, n-C18:0) | 2-Acyl-sn-glycero-3-phosphoglycerol (n-C18:0) + H2O => Glycerophosphoglycerol + H+ + octadecanoate (n-C18:0) | cytosol | 3.1.1.5 | Citrobacter_freundii_FDAARGOS_61__.RAST.CDS.966 | -
Lysophospholipase L2 (2-acylglycerophosphoglycerol, n-C18:1) | 2-Acyl-sn-glycero-3-phosphoglycerol (n-C18:1) + H2O => Glycerophosphoglycerol + H+ + octadecenoate (n-C18:1) | cytosol | 3.1.1.5 | Citrobacter_freundii_FDAARGOS_61__.RAST.CDS.966 | -

Subsystem: Glycerophospholipid metabolism